Tetrahydrofolate interconversion in Amycolatopsis bartoniae

Class: One-carbon metabolism. Proteins placed by automatic annotation (unreviewed entries).

Member: glycine hydroxymethyltransferase (EC 2.1.2.1). Genes: glyA (GCM10017566_55710, A0A8H9MEP1)
  (6R)-5,10-methylene-5,6,7,8-tetrahydrofolate + glycine + H2O = (6S)-5,6,7,8-tetrahydrofolate + L-serine [RHEA:15481]
Member: methylenetetrahydrofolate reductase (NADH) (EC 1.5.1.54); methylenetetrahydrofolate reductase [NAD(P)H] (EC 1.5.1.20). Genes: metF (GCM10017566_70020, A0A8H9J085), GCM10017566_23450 (A0A8H9M4N4)
  (6S)-5-methyl-5,6,7,8-tetrahydrofolate + NAD(+) = (6R)-5,10-methylene-5,6,7,8-tetrahydrofolate + NADH + H(+) [RHEA:19821]
Member: methylenetetrahydrofolate dehydrogenase (NADP(+)) (EC 1.5.1.5); methenyltetrahydrofolate cyclohydrolase (EC 3.5.4.9). Genes: folD (GCM10017566_71210, A0A8H9J7P9)
  (6R)-5,10-methylene-5,6,7,8-tetrahydrofolate + NADP(+) = (6R)-5,10-methenyltetrahydrofolate + NADPH [RHEA:22812]
  (6R)-5,10-methenyltetrahydrofolate + H2O = (6R)-10-formyltetrahydrofolate + H(+) [RHEA:23700]
Member: methenyltetrahydrofolate cyclohydrolase (EC 3.5.4.9); methylenetetrahydrofolate dehydrogenase (NADP(+)) (EC 1.5.1.5). Genes: folD (GCM10017566_65610, A0A8H9MFH2)
  (6R)-5,10-methenyltetrahydrofolate + H2O = (6R)-10-formyltetrahydrofolate + H(+) [RHEA:23700]
  (6R)-5,10-methylene-5,6,7,8-tetrahydrofolate + NADP(+) = (6R)-5,10-methenyltetrahydrofolate + NADPH [RHEA:22812]
